Organism: Komagataeibacter melaceti. Proteins placed by automatic annotation (unreviewed entries).

Sub-pathway: L-glutamate 5-semialdehyde from L-glutamate
Step 1 of 2: glutamate 5-kinase (EC 2.7.2.11). Genes: proB (DY926_06860, A0A371Z1C8)
  L-glutamate + ATP = L-glutamyl 5-phosphate + ADP [RHEA:14877]
Step 2 of 2: glutamate-5-semialdehyde dehydrogenase (EC 1.2.1.41). Genes: proA (DY926_09140, A0A371Z0A7)
  L-glutamate 5-semialdehyde + phosphate + NADP(+) = L-glutamyl 5-phosphate + NADPH + H(+) [RHEA:19541]

Sub-pathway: L-proline from L-glutamate 5-semialdehyde
Step 1 of 1: pyrroline-5-carboxylate reductase (EC 1.5.1.2). Genes: proC (DY926_09080, A0A371Z099)
  L-proline + NAD(+) = (S)-1-pyrroline-5-carboxylate + NADH + 2 H(+) [RHEA:14105]
  L-proline + NADP(+) = (S)-1-pyrroline-5-carboxylate + NADPH + 2 H(+) [RHEA:14109]

Pathway: L-proline biosynthesis (amino-acid biosynthesis) in Komagataeibacter melaceti.
